Teichoic acid biosynthesis - Cupriavidus taiwanensis
KEGG pathway cti00552
Organism: Cupriavidus taiwanensis (Prokaryotes > Bacteria > Betaproteobacteria > Cupriavidus)
Derived from the reference map by orthology, which does not show that the pathway is active here.
Class: Metabolism > Glycan biosynthesis and metabolism

Teichoic acids (TAs) are a class of cell surface glycopolymers found in the cell wall of Gram-positive bacteria. They are anionic polymers consisting of glycerol phosphate (GroP) or ribitol phosphate (RboP) repeat units linked by phosphodiester bonds. There are two types of teichoic acids: wall teichoic acid (WTA), which is attached to peptidoglycan by a disaccharide linkage unit, and lipoteichoic acid (LTA), which is attached to the plasma membrane by the Glc-DAG anchor. The repat units of both WTA and LTA may further be modified by glycosyl residues and/or D-alanine esters, generating structural variations.

Reactions:
di-trans,poly-cis-Undecaprenyl diphosphate => di-trans,poly-cis-Undecaprenyl phosphate. di-trans,poly-cis-Undecaprenyl diphosphate + H2O <=> di-trans,poly-cis-Undecaprenyl phosphate + Orthophosphate (R05627, EC 3.6.1.27). Catalysed by undecaprenyl-diphosphatase: bacA (RALTA_A1644), uppP (RALTA_A2349).
